Lipoprotein biosynthesis (signal peptide cleavage) in Methylomonas lenta

Class: Protein modification. Proteins placed by automatic annotation (unreviewed entries).

Other members. Genes: lspA (A1359_00535, A0A177NC48)
